Rsa1.0_09028.1_g00002.1 targets
Raphanus sativus, PlantRegMap

Method: promoter motif matches that lie in conserved elements or pass the FunTFBS conservation filter

Targets with a functional binding site (FunTFBS) (120):
Rsa1.0_03735.1_g00002.1, Rsa1.0_01539.1_g00008.1, Rsa1.0_02792.1_g00002.1, Rsa1.0_00322.1_g00005.1, Rsa1.0_00008.1_g00018.1, Rsa1.0_02208.1_g00006.1, Rsa1.0_02478.1_g00001.1, Rsa1.0_05749.1_g00003.1, Rsa1.0_00297.1_g00007.1, Rsa1.0_00010.1_g00003.1, Rsa1.0_05267.1_g00003.1, Rsa1.0_00101.1_g00048.1, Rsa1.0_03158.1_g00002.1, Rsa1.0_01076.1_g00010.1, Rsa1.0_03028.1_g00002.1, Rsa1.0_02165.1_g00002.1, Rsa1.0_00821.1_g00010.1, Rsa1.0_00101.1_g00049.1, Rsa1.0_00974.1_g00010.1, Rsa1.0_01506.1_g00003.1, Rsa1.0_02975.1_g00001.1, Rsa1.0_01975.1_g00004.1, Rsa1.0_00642.1_g00006.1, Rsa1.0_05396.1_g00002.1, Rsa1.0_01171.1_g00002.1,
Rsa1.0_07996.1_g00004.1, Rsa1.0_06333.1_g00001.1, Rsa1.0_00184.1_g00021.1, Rsa1.0_00080.1_g00026.1, Rsa1.0_00417.1_g00034.1, Rsa1.0_00251.1_g00042.1, Rsa1.0_00090.1_g00028.1, Rsa1.0_00034.1_g00019.1, Rsa1.0_00161.1_g00009.1, Rsa1.0_01019.1_g00001.1, Rsa1.0_01883.1_g00002.1, Rsa1.0_02208.1_g00005.1, Rsa1.0_01867.1_g00008.1, Rsa1.0_01926.1_g00004.1, Rsa1.0_05631.1_g00001.1, Rsa1.0_00243.1_g00003.1, Rsa1.0_00417.1_g00035.1, Rsa1.0_00190.1_g00028.1, Rsa1.0_00324.1_g00004.1, Rsa1.0_02246.1_g00005.1, Rsa1.0_03912.1_g00001.1, Rsa1.0_00370.1_g00013.1, Rsa1.0_03249.1_g00008.1, Rsa1.0_04511.1_g00003.1, Rsa1.0_00414.1_g00022.1,
Rsa1.0_00213.1_g00006.1, Rsa1.0_00320.1_g00001.1, Rsa1.0_00161.1_g00008.1, Rsa1.0_00188.1_g00001.1, Rsa1.0_01651.1_g00001.1, Rsa1.0_00851.1_g00010.1, Rsa1.0_05699.1_g00001.1, Rsa1.0_00016.1_g00056.1, Rsa1.0_02858.1_g00007.1, Rsa1.0_04123.1_g00004.1, Rsa1.0_03135.1_g00003.1, Rsa1.0_00699.1_g00003.1, Rsa1.0_01254.1_g00006.1, Rsa1.0_02996.1_g00004.1, Rsa1.0_01717.1_g00007.1, Rsa1.0_03135.1_g00004.1, Rsa1.0_00037.1_g00035.1, Rsa1.0_00342.1_g00005.1, Rsa1.0_03912.1_g00002.1, Rsa1.0_00342.1_g00004.1, Rsa1.0_00087.1_g00077.1, Rsa1.0_02798.1_g00003.1, Rsa1.0_00006.1_g00052.1, Rsa1.0_00020.1_g00017.1, Rsa1.0_02584.1_g00002.1,
Rsa1.0_00872.1_g00007.1, Rsa1.0_00094.1_g00008.1, Rsa1.0_00015.1_g00022.1, Rsa1.0_00416.1_g00004.1, Rsa1.0_00258.1_g00010.1, Rsa1.0_00422.1_g00019.1, Rsa1.0_03463.1_g00005.1, Rsa1.0_04061.1_g00003.1, Rsa1.0_01214.1_g00003.1, Rsa1.0_00251.1_g00020.1, Rsa1.0_00471.1_g00003.1, Rsa1.0_01926.1_g00003.1, Rsa1.0_00015.1_g00082.1, Rsa1.0_01059.1_g00006.1, Rsa1.0_02949.1_g00001.1, Rsa1.0_00048.1_g00016.1, Rsa1.0_00025.1_g00006.1, Rsa1.0_01076.1_g00009.1, Rsa1.0_01772.1_g00003.1, Rsa1.0_05239.1_g00003.1, Rsa1.0_03576.1_g00004.1, Rsa1.0_06566.1_g00002.1, Rsa1.0_00099.1_g00017.1, Rsa1.0_00090.1_g00027.1, Rsa1.0_04995.1_g00001.1,
Rsa1.0_02573.1_g00003.1, Rsa1.0_05208.1_g00002.1, Rsa1.0_00623.1_g00010.1, Rsa1.0_00730.1_g00004.1, Rsa1.0_01867.1_g00007.1, Rsa1.0_07996.1_g00003.1, Rsa1.0_00730.1_g00003.1, Rsa1.0_00863.1_g00015.1, Rsa1.0_05969.1_g00001.1, Rsa1.0_01399.1_g00006.1, Rsa1.0_01545.1_g00008.1, Rsa1.0_00245.1_g00017.1, Rsa1.0_00159.1_g00016.1, Rsa1.0_06996.1_g00002.1, Rsa1.0_00351.1_g00039.1, Rsa1.0_00399.1_g00018.1, Rsa1.0_00942.1_g00007.1, Rsa1.0_00039.1_g00005.1, Rsa1.0_00104.1_g00050.1, Rsa1.0_00516.1_g00017.1

Targets with a motif in a conserved element (655):
Rsa1.0_00015.1_g00034.1, Rsa1.0_04956.1_g00001.1, Rsa1.0_01231.1_g00006.1, Rsa1.0_00198.1_g00030.1, Rsa1.0_00215.1_g00009.1, Rsa1.0_01620.1_g00001.1, Rsa1.0_00104.1_g00012.1, Rsa1.0_00123.1_g00026.1, Rsa1.0_00055.1_g00060.1, Rsa1.0_00171.1_g00012.1, Rsa1.0_00929.1_g00002.1, Rsa1.0_01448.1_g00011.1, Rsa1.0_00064.1_g00040.1, Rsa1.0_00131.1_g00066.1, Rsa1.0_00489.1_g00010.1, Rsa1.0_00111.1_g00055.1, Rsa1.0_01300.1_g00010.1, Rsa1.0_00211.1_g00029.1, Rsa1.0_00977.1_g00013.1, Rsa1.0_00039.1_g00055.1, Rsa1.0_00825.1_g00004.1, Rsa1.0_00168.1_g00019.1, Rsa1.0_00406.1_g00012.1, Rsa1.0_00088.1_g00001.1, Rsa1.0_03034.1_g00003.1,
Rsa1.0_02008.1_g00006.1, Rsa1.0_04405.1_g00003.1, Rsa1.0_00472.1_g00016.1, Rsa1.0_01001.1_g00009.1, Rsa1.0_01553.1_g00012.1, Rsa1.0_02628.1_g00004.1, Rsa1.0_00014.1_g00008.1, Rsa1.0_00380.1_g00021.1, Rsa1.0_00030.1_g00057.1, Rsa1.0_06113.1_g00002.1, Rsa1.0_01585.1_g00001.1, Rsa1.0_00445.1_g00009.1, Rsa1.0_01294.1_g00011.1, Rsa1.0_00335.1_g00023.1, Rsa1.0_01585.1_g00005.1, Rsa1.0_00020.1_g00020.1, Rsa1.0_01113.1_g00003.1, Rsa1.0_04201.1_g00001.1, Rsa1.0_00423.1_g00005.1, Rsa1.0_00040.1_g00066.1, Rsa1.0_01119.1_g00011.1, Rsa1.0_02856.1_g00004.1, Rsa1.0_00141.1_g00026.1, Rsa1.0_00354.1_g00019.1, Rsa1.0_00036.1_g00035.1,
Rsa1.0_00064.1_g00011.1, Rsa1.0_00011.1_g00004.1, Rsa1.0_06065.1_g00001.1, Rsa1.0_06549.1_g00001.1, Rsa1.0_00248.1_g00018.1, Rsa1.0_00131.1_g00072.1, Rsa1.0_00079.1_g00038.1, Rsa1.0_02305.1_g00006.1, Rsa1.0_00928.1_g00008.1, Rsa1.0_02817.1_g00004.1, Rsa1.0_06793.1_g00003.1, Rsa1.0_00371.1_g00005.1, Rsa1.0_00004.1_g00018.1, Rsa1.0_00722.1_g00016.1, Rsa1.0_00539.1_g00010.1, Rsa1.0_02236.1_g00004.1, Rsa1.0_02642.1_g00004.1, Rsa1.0_00226.1_g00015.1, Rsa1.0_04138.1_g00003.1, Rsa1.0_05473.1_g00004.1, Rsa1.0_00202.1_g00015.1, Rsa1.0_00345.1_g00003.1, Rsa1.0_00464.1_g00020.1, Rsa1.0_02854.1_g00003.1, Rsa1.0_00078.1_g00006.1,
Rsa1.0_01078.1_g00010.1, Rsa1.0_00344.1_g00006.1, Rsa1.0_00441.1_g00006.1, Rsa1.0_00916.1_g00005.1, Rsa1.0_03433.1_g00004.1, Rsa1.0_00628.1_g00013.1, Rsa1.0_02070.1_g00008.1, Rsa1.0_00990.1_g00013.1, Rsa1.0_02079.1_g00009.1, Rsa1.0_00413.1_g00004.1, Rsa1.0_00381.1_g00018.1, Rsa1.0_00326.1_g00006.1, Rsa1.0_01318.1_g00006.1, Rsa1.0_03352.1_g00006.1, Rsa1.0_00473.1_g00011.1, Rsa1.0_00589.1_g00031.1, Rsa1.0_00346.1_g00010.1, Rsa1.0_00273.1_g00042.1, Rsa1.0_02668.1_g00003.1, Rsa1.0_00054.1_g00004.1, Rsa1.0_00032.1_g00021.1, Rsa1.0_02184.1_g00002.1, Rsa1.0_00010.1_g00010.1, Rsa1.0_01983.1_g00007.1, Rsa1.0_00303.1_g00003.1,
Rsa1.0_00736.1_g00012.1, Rsa1.0_00055.1_g00061.1, Rsa1.0_00084.1_g00013.1, Rsa1.0_00044.1_g00050.1, Rsa1.0_00201.1_g00021.1, Rsa1.0_00915.1_g00012.1, Rsa1.0_00131.1_g00071.1, Rsa1.0_02508.1_g00001.1, Rsa1.0_01048.1_g00008.1, Rsa1.0_04201.1_g00002.1, Rsa1.0_00816.1_g00016.1, Rsa1.0_04489.1_g00003.1, Rsa1.0_00129.1_g00024.1, Rsa1.0_00322.1_g00001.1, Rsa1.0_01144.1_g00005.1, Rsa1.0_02046.1_g00009.1, Rsa1.0_01170.1_g00015.1, Rsa1.0_01225.1_g00006.1, Rsa1.0_00067.1_g00008.1, Rsa1.0_04249.1_g00005.1, Rsa1.0_00773.1_g00003.1, Rsa1.0_04576.1_g00001.1, Rsa1.0_00944.1_g00007.1, Rsa1.0_06772.1_g00003.1, Rsa1.0_01637.1_g00003.1,
Rsa1.0_02575.1_g00002.1, Rsa1.0_00506.1_g00003.1, Rsa1.0_00073.1_g00014.1, Rsa1.0_00162.1_g00005.1, Rsa1.0_03188.1_g00002.1, Rsa1.0_00104.1_g00039.1, Rsa1.0_00406.1_g00013.1, Rsa1.0_00253.1_g00007.1, Rsa1.0_04482.1_g00003.1, Rsa1.0_06014.1_g00002.1, Rsa1.0_00020.1_g00036.1, Rsa1.0_00025.1_g00048.1, Rsa1.0_00294.1_g00017.1, Rsa1.0_00064.1_g00003.1, Rsa1.0_00360.1_g00018.1, Rsa1.0_01412.1_g00005.1, Rsa1.0_01104.1_g00015.1, Rsa1.0_00151.1_g00020.1, Rsa1.0_03243.1_g00004.1, Rsa1.0_01960.1_g00007.1, Rsa1.0_01369.1_g00002.1, Rsa1.0_02720.1_g00006.1, Rsa1.0_02888.1_g00006.1, Rsa1.0_02493.1_g00005.1, Rsa1.0_02929.1_g00008.1,
Rsa1.0_01983.1_g00005.1, Rsa1.0_00195.1_g00026.1, Rsa1.0_00179.1_g00016.1, Rsa1.0_01632.1_g00014.1, Rsa1.0_02606.1_g00002.1, Rsa1.0_00055.1_g00043.1, Rsa1.0_00001.1_g00065.1, Rsa1.0_00409.1_g00015.1, Rsa1.0_01543.1_g00001.1, Rsa1.0_00078.1_g00005.1, Rsa1.0_01589.1_g00002.1, Rsa1.0_00170.1_g00023.1, Rsa1.0_01844.1_g00003.1, Rsa1.0_00252.1_g00009.1, Rsa1.0_00493.1_g00007.1, Rsa1.0_00015.1_g00049.1, Rsa1.0_00736.1_g00013.1, Rsa1.0_00821.1_g00004.1, Rsa1.0_02473.1_g00008.1, Rsa1.0_00074.1_g00004.1, Rsa1.0_03393.1_g00004.1, Rsa1.0_00264.1_g00014.1, Rsa1.0_04741.1_g00001.1, Rsa1.0_00168.1_g00011.1, Rsa1.0_01402.1_g00007.1,
Rsa1.0_00058.1_g00026.1, Rsa1.0_02074.1_g00005.1, Rsa1.0_01217.1_g00004.1, Rsa1.0_00562.1_g00010.1, Rsa1.0_00907.1_g00004.1, Rsa1.0_04855.1_g00001.1, Rsa1.0_00171.1_g00021.1, Rsa1.0_00793.1_g00002.1, Rsa1.0_00708.1_g00002.1, Rsa1.0_00337.1_g00004.1, Rsa1.0_02079.1_g00010.1, Rsa1.0_00833.1_g00009.1, Rsa1.0_02130.1_g00008.1, Rsa1.0_00014.1_g00009.1, Rsa1.0_00817.1_g00008.1, Rsa1.0_00087.1_g00017.1, Rsa1.0_01916.1_g00008.1, Rsa1.0_04854.1_g00002.1, Rsa1.0_02471.1_g00003.1, Rsa1.0_01778.1_g00004.1, Rsa1.0_00305.1_g00013.1, Rsa1.0_00928.1_g00005.1, Rsa1.0_02280.1_g00010.1, Rsa1.0_01958.1_g00008.1, Rsa1.0_00543.1_g00017.1,
Rsa1.0_00253.1_g00031.1, Rsa1.0_01052.1_g00005.1, Rsa1.0_00483.1_g00009.1, Rsa1.0_00720.1_g00006.1, Rsa1.0_00825.1_g00005.1, Rsa1.0_01905.1_g00003.1, Rsa1.0_01494.1_g00001.1, Rsa1.0_05586.1_g00001.1, Rsa1.0_00211.1_g00034.1, Rsa1.0_06430.1_g00002.1, Rsa1.0_00627.1_g00008.1, Rsa1.0_00719.1_g00003.1, Rsa1.0_02881.1_g00003.1, Rsa1.0_04070.1_g00001.1, Rsa1.0_01983.1_g00008.1, Rsa1.0_01975.1_g00011.1, Rsa1.0_02204.1_g00005.1, Rsa1.0_00071.1_g00050.1, Rsa1.0_00812.1_g00007.1, Rsa1.0_01965.1_g00006.1, Rsa1.0_00793.1_g00012.1, Rsa1.0_03982.1_g00003.1, Rsa1.0_00336.1_g00002.1, Rsa1.0_00693.1_g00004.1, Rsa1.0_00305.1_g00015.1,
Rsa1.0_01540.1_g00012.1, Rsa1.0_00796.1_g00001.1, Rsa1.0_02925.1_g00002.1, Rsa1.0_00010.1_g00005.1, Rsa1.0_01790.1_g00003.1, Rsa1.0_00371.1_g00006.1, Rsa1.0_00878.1_g00020.1, Rsa1.0_00826.1_g00016.1, Rsa1.0_00116.1_g00050.1, Rsa1.0_02329.1_g00003.1, Rsa1.0_00564.1_g00009.1, Rsa1.0_01350.1_g00001.1, Rsa1.0_00273.1_g00009.1, Rsa1.0_04576.1_g00002.1, Rsa1.0_00150.1_g00011.1, Rsa1.0_02854.1_g00004.1, Rsa1.0_00017.1_g00023.1, Rsa1.0_00006.1_g00053.1, Rsa1.0_06262.1_g00001.1, Rsa1.0_01236.1_g00009.1, Rsa1.0_00308.1_g00008.1, Rsa1.0_00179.1_g00011.1, Rsa1.0_01245.1_g00003.1, Rsa1.0_00552.1_g00008.1, Rsa1.0_00199.1_g00008.1,
Rsa1.0_00195.1_g00003.1, Rsa1.0_00034.1_g00043.1, Rsa1.0_00310.1_g00015.1, Rsa1.0_00273.1_g00039.1, Rsa1.0_02429.1_g00005.1, Rsa1.0_00064.1_g00002.1, Rsa1.0_02797.1_g00002.1, Rsa1.0_04691.1_g00002.1, Rsa1.0_03263.1_g00001.1, Rsa1.0_00168.1_g00012.1, Rsa1.0_03955.1_g00003.1, Rsa1.0_00453.1_g00017.1, Rsa1.0_00670.1_g00003.1, Rsa1.0_02401.1_g00006.1, Rsa1.0_00101.1_g00024.1, Rsa1.0_00642.1_g00010.1, Rsa1.0_00082.1_g00006.1, Rsa1.0_01326.1_g00010.1, Rsa1.0_01114.1_g00004.1, Rsa1.0_02928.1_g00003.1, Rsa1.0_02552.1_g00004.1, Rsa1.0_00714.1_g00005.1, Rsa1.0_02929.1_g00007.1, Rsa1.0_02852.1_g00001.1, Rsa1.0_00253.1_g00006.1,
Rsa1.0_00417.1_g00019.1, Rsa1.0_00569.1_g00013.1, Rsa1.0_00518.1_g00015.1, Rsa1.0_00113.1_g00010.1, Rsa1.0_01712.1_g00006.1, Rsa1.0_00937.1_g00001.1, Rsa1.0_01639.1_g00004.1, Rsa1.0_00573.1_g00005.1, Rsa1.0_05603.1_g00002.1, Rsa1.0_01420.1_g00002.1, Rsa1.0_00251.1_g00017.1, Rsa1.0_00860.1_g00013.1, Rsa1.0_00087.1_g00025.1, Rsa1.0_00066.1_g00029.1, Rsa1.0_04986.1_g00002.1, Rsa1.0_01625.1_g00006.1, Rsa1.0_03940.1_g00003.1, Rsa1.0_00628.1_g00010.1, Rsa1.0_02884.1_g00004.1, Rsa1.0_00318.1_g00001.1, Rsa1.0_02089.1_g00009.1, Rsa1.0_01016.1_g00014.1, Rsa1.0_03448.1_g00005.1, Rsa1.0_02181.1_g00004.1, Rsa1.0_01080.1_g00007.1,
Rsa1.0_06141.1_g00003.1, Rsa1.0_00380.1_g00025.1, Rsa1.0_00299.1_g00008.1, Rsa1.0_00185.1_g00005.1, Rsa1.0_00198.1_g00029.1, Rsa1.0_00040.1_g00067.1, Rsa1.0_00354.1_g00011.1, Rsa1.0_03738.1_g00003.1, Rsa1.0_02655.1_g00005.1, Rsa1.0_02224.1_g00001.1, Rsa1.0_01865.1_g00004.1, Rsa1.0_04197.1_g00005.1, Rsa1.0_02853.1_g00007.1, Rsa1.0_01712.1_g00007.1, Rsa1.0_00143.1_g00007.1, Rsa1.0_02186.1_g00005.1, Rsa1.0_00248.1_g00017.1, Rsa1.0_00427.1_g00013.1, Rsa1.0_01335.1_g00002.1, Rsa1.0_00067.1_g00020.1, Rsa1.0_03342.1_g00004.1, Rsa1.0_00401.1_g00023.1, Rsa1.0_01478.1_g00001.1, Rsa1.0_00089.1_g00046.1, Rsa1.0_02074.1_g00006.1,
Rsa1.0_02586.1_g00004.1, Rsa1.0_00453.1_g00013.1, Rsa1.0_01400.1_g00007.1, Rsa1.0_03375.1_g00002.1, Rsa1.0_01546.1_g00005.1, Rsa1.0_01270.1_g00004.1, Rsa1.0_01058.1_g00010.1, Rsa1.0_03376.1_g00001.1, Rsa1.0_03474.1_g00001.1, Rsa1.0_00118.1_g00020.1, Rsa1.0_00005.1_g00035.1, Rsa1.0_02943.1_g00003.1, Rsa1.0_03567.1_g00004.1, Rsa1.0_00071.1_g00057.1, Rsa1.0_01881.1_g00005.1, Rsa1.0_01749.1_g00001.1, Rsa1.0_00079.1_g00046.1, Rsa1.0_00890.1_g00011.1, Rsa1.0_00916.1_g00006.1, Rsa1.0_01022.1_g00007.1, Rsa1.0_00082.1_g00037.1, Rsa1.0_00456.1_g00004.1, Rsa1.0_00152.1_g00034.1, Rsa1.0_00067.1_g00003.1, Rsa1.0_05603.1_g00003.1,
Rsa1.0_00545.1_g00014.1, Rsa1.0_02413.1_g00004.1, Rsa1.0_03448.1_g00004.1, Rsa1.0_02006.1_g00007.1, Rsa1.0_00973.1_g00008.1, Rsa1.0_00108.1_g00081.1, Rsa1.0_00331.1_g00013.1, Rsa1.0_02201.1_g00006.1, Rsa1.0_00124.1_g00030.1, Rsa1.0_01081.1_g00027.1, Rsa1.0_05839.1_g00002.1, Rsa1.0_02197.1_g00002.1, Rsa1.0_04159.1_g00003.1, Rsa1.0_00382.1_g00030.1, Rsa1.0_02373.1_g00005.1, Rsa1.0_03885.1_g00003.1, Rsa1.0_03019.1_g00002.1, Rsa1.0_00416.1_g00011.1, Rsa1.0_00047.1_g00037.1, Rsa1.0_00326.1_g00008.1, Rsa1.0_00604.1_g00003.1, Rsa1.0_00676.1_g00003.1, Rsa1.0_00123.1_g00003.1, Rsa1.0_04568.1_g00001.1, Rsa1.0_00269.1_g00020.1,
Rsa1.0_00281.1_g00011.1, Rsa1.0_02580.1_g00005.1, Rsa1.0_01668.1_g00008.1, Rsa1.0_06807.1_g00003.1, Rsa1.0_02605.1_g00009.1, Rsa1.0_00039.1_g00031.1, Rsa1.0_00419.1_g00009.1, Rsa1.0_04010.1_g00001.1, Rsa1.0_04954.1_g00001.1, Rsa1.0_01185.1_g00009.1, Rsa1.0_01406.1_g00005.1, Rsa1.0_03976.1_g00002.1, Rsa1.0_05867.1_g00003.1, Rsa1.0_00026.1_g00039.1, Rsa1.0_02030.1_g00008.1, Rsa1.0_00039.1_g00046.1, Rsa1.0_00934.1_g00009.1, Rsa1.0_02236.1_g00005.1, Rsa1.0_00043.1_g00022.1, Rsa1.0_00254.1_g00016.1, Rsa1.0_03567.1_g00005.1, Rsa1.0_00073.1_g00008.1, Rsa1.0_00518.1_g00005.1, Rsa1.0_00077.1_g00012.1, Rsa1.0_00709.1_g00011.1,
Rsa1.0_00886.1_g00007.1, Rsa1.0_01072.1_g00002.1, Rsa1.0_00077.1_g00015.1, Rsa1.0_00243.1_g00021.1, Rsa1.0_02529.1_g00006.1, Rsa1.0_00606.1_g00012.1, Rsa1.0_05506.1_g00002.1, Rsa1.0_03100.1_g00001.1, Rsa1.0_00905.1_g00012.1, Rsa1.0_01789.1_g00007.1, Rsa1.0_00201.1_g00045.1, Rsa1.0_02226.1_g00005.1, Rsa1.0_00027.1_g00029.1, Rsa1.0_00027.1_g00030.1, Rsa1.0_01157.1_g00009.1, Rsa1.0_00773.1_g00004.1, Rsa1.0_01196.1_g00006.1, Rsa1.0_00092.1_g00080.1, Rsa1.0_04223.1_g00004.1, Rsa1.0_01873.1_g00001.1, Rsa1.0_00157.1_g00048.1, Rsa1.0_00017.1_g00007.1, Rsa1.0_00728.1_g00008.1, Rsa1.0_00801.1_g00003.1, Rsa1.0_00409.1_g00014.1,
Rsa1.0_00579.1_g00007.1, Rsa1.0_02867.1_g00005.1, Rsa1.0_00369.1_g00005.1, Rsa1.0_00088.1_g00002.1, Rsa1.0_00006.1_g00054.1, Rsa1.0_00026.1_g00056.1, Rsa1.0_00223.1_g00004.1, Rsa1.0_00890.1_g00010.1, Rsa1.0_00051.1_g00009.1, Rsa1.0_00800.1_g00008.1, Rsa1.0_00416.1_g00012.1, Rsa1.0_00778.1_g00012.1, Rsa1.0_02467.1_g00005.1, Rsa1.0_00172.1_g00001.1, Rsa1.0_01047.1_g00002.1, Rsa1.0_02800.1_g00002.1, Rsa1.0_02400.1_g00003.1, Rsa1.0_01322.1_g00003.1, Rsa1.0_00602.1_g00011.1, Rsa1.0_01933.1_g00001.1, Rsa1.0_00071.1_g00033.1, Rsa1.0_02813.1_g00004.1, Rsa1.0_00077.1_g00014.1, Rsa1.0_00196.1_g00006.1, Rsa1.0_00125.1_g00015.1,
Rsa1.0_02022.1_g00005.1, Rsa1.0_00512.1_g00017.1, Rsa1.0_02658.1_g00001.1, Rsa1.0_02401.1_g00003.1, Rsa1.0_05127.1_g00004.1, Rsa1.0_02041.1_g00010.1, Rsa1.0_04126.1_g00003.1, Rsa1.0_00701.1_g00005.1, Rsa1.0_05865.1_g00002.1, Rsa1.0_00205.1_g00033.1, Rsa1.0_02184.1_g00003.1, Rsa1.0_00067.1_g00009.1, Rsa1.0_00332.1_g00003.1, Rsa1.0_02707.1_g00003.1, Rsa1.0_00098.1_g00006.1, Rsa1.0_00427.1_g00014.1, Rsa1.0_00425.1_g00021.1, Rsa1.0_00059.1_g00024.1, Rsa1.0_00398.1_g00015.1, Rsa1.0_00436.1_g00001.1, Rsa1.0_00915.1_g00013.1, Rsa1.0_00779.1_g00006.1, Rsa1.0_00163.1_g00005.1, Rsa1.0_00502.1_g00010.1, Rsa1.0_00635.1_g00006.1,
Rsa1.0_00026.1_g00041.1, Rsa1.0_00751.1_g00006.1, Rsa1.0_01899.1_g00003.1, Rsa1.0_00837.1_g00011.1, Rsa1.0_00679.1_g00001.1, Rsa1.0_02536.1_g00002.1, Rsa1.0_02928.1_g00002.1, Rsa1.0_01724.1_g00006.1, Rsa1.0_03050.1_g00003.1, Rsa1.0_06343.1_g00002.1, Rsa1.0_00196.1_g00003.1, Rsa1.0_00384.1_g00006.1, Rsa1.0_00907.1_g00005.1, Rsa1.0_00676.1_g00001.1, Rsa1.0_00199.1_g00022.1, Rsa1.0_00977.1_g00010.1, Rsa1.0_00122.1_g00022.1, Rsa1.0_01067.1_g00001.1, Rsa1.0_02083.1_g00005.1, Rsa1.0_00151.1_g00021.1, Rsa1.0_00078.1_g00031.1, Rsa1.0_01578.1_g00008.1, Rsa1.0_02673.1_g00007.1, Rsa1.0_01326.1_g00009.1, Rsa1.0_00307.1_g00005.1,
Rsa1.0_01556.1_g00002.1, Rsa1.0_01209.1_g00010.1, Rsa1.0_00596.1_g00005.1, Rsa1.0_04955.1_g00002.1, Rsa1.0_01080.1_g00003.1, Rsa1.0_01400.1_g00008.1, Rsa1.0_00176.1_g00025.1, Rsa1.0_01129.1_g00005.1, Rsa1.0_00145.1_g00031.1, Rsa1.0_00826.1_g00010.1, Rsa1.0_01409.1_g00006.1, Rsa1.0_00816.1_g00034.1, Rsa1.0_03727.1_g00003.1, Rsa1.0_04405.1_g00002.1, Rsa1.0_00707.1_g00025.1, Rsa1.0_00577.1_g00001.1, Rsa1.0_04021.1_g00003.1, Rsa1.0_00087.1_g00060.1, Rsa1.0_00991.1_g00007.1, Rsa1.0_01590.1_g00005.1, Rsa1.0_01937.1_g00004.1, Rsa1.0_00016.1_g00067.1, Rsa1.0_00677.1_g00009.1, Rsa1.0_00236.1_g00019.1, Rsa1.0_01327.1_g00013.1,
Rsa1.0_00001.1_g00068.1, Rsa1.0_05999.1_g00001.1, Rsa1.0_01654.1_g00006.1, Rsa1.0_00048.1_g00024.1, Rsa1.0_00747.1_g00003.1, Rsa1.0_00954.1_g00006.1, Rsa1.0_00417.1_g00004.1, Rsa1.0_01803.1_g00012.1, Rsa1.0_00058.1_g00025.1, Rsa1.0_06242.1_g00002.1, Rsa1.0_00179.1_g00012.1, Rsa1.0_00182.1_g00016.1, Rsa1.0_03043.1_g00002.1, Rsa1.0_00625.1_g00007.1, Rsa1.0_03448.1_g00006.1, Rsa1.0_02558.1_g00002.1, Rsa1.0_00078.1_g00016.1, Rsa1.0_01844.1_g00004.1, Rsa1.0_00291.1_g00008.1, Rsa1.0_00016.1_g00003.1, Rsa1.0_02663.1_g00001.1, Rsa1.0_04288.1_g00003.1, Rsa1.0_14183.1_g00001.1, Rsa1.0_00029.1_g00020.1, Rsa1.0_02932.1_g00002.1,
Rsa1.0_01984.1_g00006.1, Rsa1.0_00112.1_g00010.1, Rsa1.0_01803.1_g00014.1, Rsa1.0_00380.1_g00022.1, Rsa1.0_01078.1_g00011.1, Rsa1.0_02235.1_g00007.1, Rsa1.0_01634.1_g00012.1, Rsa1.0_03168.1_g00005.1, Rsa1.0_01570.1_g00005.1, Rsa1.0_01007.1_g00009.1, Rsa1.0_03634.1_g00007.1, Rsa1.0_01569.1_g00006.1, Rsa1.0_00171.1_g00017.1, Rsa1.0_01480.1_g00006.1, Rsa1.0_03342.1_g00005.1, Rsa1.0_00483.1_g00010.1, Rsa1.0_00019.1_g00053.1, Rsa1.0_01104.1_g00005.1, Rsa1.0_00009.1_g00016.1, Rsa1.0_01941.1_g00003.1, Rsa1.0_00178.1_g00028.1, Rsa1.0_02589.1_g00002.1, Rsa1.0_00480.1_g00020.1, Rsa1.0_00980.1_g00010.1, Rsa1.0_00201.1_g00002.1,
Rsa1.0_00263.1_g00005.1, Rsa1.0_00218.1_g00011.1, Rsa1.0_02721.1_g00001.1, Rsa1.0_00297.1_g00006.1, Rsa1.0_00001.1_g00035.1, Rsa1.0_01696.1_g00005.1, Rsa1.0_01011.1_g00003.1, Rsa1.0_00224.1_g00014.1, Rsa1.0_01376.1_g00009.1, Rsa1.0_00844.1_g00006.1, Rsa1.0_00212.1_g00005.1, Rsa1.0_00093.1_g00033.1, Rsa1.0_02168.1_g00003.1, Rsa1.0_03713.1_g00003.1, Rsa1.0_00190.1_g00033.1, Rsa1.0_00040.1_g00059.1, Rsa1.0_00370.1_g00007.1, Rsa1.0_00035.1_g00009.1, Rsa1.0_00144.1_g00008.1, Rsa1.0_01610.1_g00002.1, Rsa1.0_05346.1_g00002.1, Rsa1.0_00010.1_g00004.1, Rsa1.0_01478.1_g00002.1, Rsa1.0_03955.1_g00004.1, Rsa1.0_00202.1_g00014.1,
Rsa1.0_03264.1_g00008.1, Rsa1.0_00119.1_g00003.1, Rsa1.0_00143.1_g00014.1, Rsa1.0_00155.1_g00010.1, Rsa1.0_03624.1_g00004.1, Rsa1.0_03546.1_g00001.1, Rsa1.0_02326.1_g00005.1, Rsa1.0_00270.1_g00003.1, Rsa1.0_01866.1_g00006.1, Rsa1.0_01451.1_g00002.1, Rsa1.0_02026.1_g00006.1, Rsa1.0_00098.1_g00018.1, Rsa1.0_00979.1_g00005.1, Rsa1.0_00935.1_g00007.1, Rsa1.0_00104.1_g00038.1, Rsa1.0_01899.1_g00006.1, Rsa1.0_00542.1_g00001.1, Rsa1.0_05269.1_g00001.1, Rsa1.0_00454.1_g00012.1, Rsa1.0_04057.1_g00002.1, Rsa1.0_01196.1_g00007.1, Rsa1.0_00294.1_g00016.1, Rsa1.0_00322.1_g00015.1, Rsa1.0_05943.1_g00002.1, Rsa1.0_00013.1_g00012.1,
Rsa1.0_00046.1_g00011.1, Rsa1.0_00826.1_g00002.1, Rsa1.0_02888.1_g00001.1, Rsa1.0_00018.1_g00049.1, Rsa1.0_00009.1_g00015.1, Rsa1.0_00179.1_g00014.1, Rsa1.0_04863.1_g00003.1, Rsa1.0_00369.1_g00002.1, Rsa1.0_00439.1_g00016.1, Rsa1.0_01348.1_g00002.1, Rsa1.0_00383.1_g00015.1, Rsa1.0_00675.1_g00004.1, Rsa1.0_00800.1_g00009.1, Rsa1.0_00990.1_g00004.1, Rsa1.0_01957.1_g00008.1, Rsa1.0_00746.1_g00009.1, Rsa1.0_01679.1_g00007.1, Rsa1.0_00193.1_g00029.1, Rsa1.0_01578.1_g00007.1, Rsa1.0_02873.1_g00002.1, Rsa1.0_00447.1_g00010.1, Rsa1.0_00471.1_g00012.1, Rsa1.0_04478.1_g00001.1, Rsa1.0_05594.1_g00002.1, Rsa1.0_00392.1_g00007.1,
Rsa1.0_04756.1_g00002.1, Rsa1.0_01469.1_g00004.1, Rsa1.0_03022.1_g00002.1, Rsa1.0_02680.1_g00002.1, Rsa1.0_02888.1_g00002.1
